Pathway: Inositol phosphate metabolism - Agromyces aureus
KEGG pathway agy00562
Organism: Agromyces aureus (Prokaryotes > Bacteria > Actinomycetota > Agromyces)
Projected from a reference pathway through KEGG orthologs, so not all of it need apply to this organism.
Class: Metabolism > Carbohydrate metabolism

[Reactions]
1D-myo-Inositol 3-phosphate => myo-Inositol. 1D-myo-Inositol 3-phosphate + H2O <=> myo-Inositol + Orthophosphate (R01187, EC 3.1.3.25). Catalysed by myo-inositol-1(or 4)-monophosphatase: ATC03_01835.
1-Phosphatidyl-D-myo-inositol => Inositol 1-phosphate. 1-Phosphatidyl-D-myo-inositol + H2O <=> Inositol 1-phosphate + 1,2-Diacyl-sn-glycerol (R03332, EC 3.1.4.3). Catalysed by phospholipase C: ATC03_14855.
Inositol 1-phosphate => myo-Inositol. Inositol 1-phosphate + H2O <=> myo-Inositol + Orthophosphate (R01185, EC 3.1.3.25). Catalysed by myo-inositol-1(or 4)-monophosphatase: ATC03_01835.
2,4,6/3,5-Pentahydroxycyclohexanone <=> 3D-3,5/4-Trihydroxycyclohexane-1,2-dione. 2,4,6/3,5-Pentahydroxycyclohexanone <=> 3D-3,5/4-Trihydroxycyclohexane-1,2-dione + H2O (R02782, EC 4.2.1.44). Catalysed by inosose dehydratase: ATC03_03255.
3-Oxopropanoate => Acetyl-CoA. 3-Oxopropanoate + CoA + NAD+ <=> Acetyl-CoA + CO2 + NADH + H+ (R00705, EC 1.2.1.18, 1.2.1.27). Catalysed by malonate-semialdehyde dehydrogenase (acetylating) / methylmalonate-semialdehyde dehydrogenase: ATC03_02940, ATC03_18290.
3-Oxopropanoate => Acetyl-CoA. 3-Oxopropanoate + CoA + NADP+ <=> Acetyl-CoA + CO2 + NADPH + H+ (R00706, EC 1.2.1.18). Catalysed by malonate-semialdehyde dehydrogenase (acetylating) / methylmalonate-semialdehyde dehydrogenase: ATC03_02940, ATC03_18290.
Glycerone phosphate => D-Glyceraldehyde 3-phosphate. D-Glyceraldehyde 3-phosphate <=> Glycerone phosphate (R01015, EC 5.3.1.1). Catalysed by triosephosphate isomerase (TIM): ATC03_09710.
myo-Inositol 4-phosphate => myo-Inositol. myo-Inositol 4-phosphate + H2O <=> myo-Inositol + Orthophosphate (R01186, EC 3.1.3.25). Catalysed by myo-inositol-1(or 4)-monophosphatase: ATC03_01835.
